FoF1-type ATP synthase in Shinella HZN7

Genome GCF_001652565.1 (Alphaproteobacteria); 8 of 12 orthologous groups present.

- AtpA, FoF1-type ATP synthase, alpha subunit (COG0056; EC 7.1.2.2): shn_RS18555 (WP_064331730.1, 509 aa)
  ATP + H2O + 4 H(+)(in) = ADP + phosphate + 5 H(+)(out)
- AtpD, FoF1-type ATP synthase, beta subunit (COG0055; EC 7.1.2.2): shn_RS18545 (WP_084438154.1, 509 aa)
  ATP + H2O + 4 H(+)(in) = ADP + phosphate + 5 H(+)(out)
- AtpG, FoF1-type ATP synthase, gamma subunit (COG0224; EC 7.1.2.2): shn_RS18550 (WP_064331729.1, 293 aa)
  ATP + H2O + 4 H(+)(in) = ADP + phosphate + 5 H(+)(out)
- AtpH, FoF1-type ATP synthase, delta subunit (COG0712; EC 7.1.2.2): shn_RS18560 (WP_084438156.1, 188 aa)
  ATP + H2O + 4 H(+)(in) = ADP + phosphate + 5 H(+)(out)
- AtpC, FoF1-type ATP synthase, epsilon subunit (COG0355; EC 7.1.2.2): shn_RS18540 (WP_064331727.1, 135 aa)
  ATP + H2O + 4 H(+)(in) = ADP + phosphate + 5 H(+)(out)
- AtpB, FoF1-type ATP synthase, membrane subunit a (COG0356; EC 7.1.2.2): shn_RS03825 (WP_064329231.1, 250 aa)
  ATP + H2O + 4 H(+)(in) = ADP + phosphate + 5 H(+)(out)
- AtpF, FoF1-type ATP synthase, membrane subunit b or b' (COG0711; EC 7.1.2.2): shn_RS03835 (WP_064329232.1, 217 aa), shn_RS03840 (WP_064329233.1, 161 aa)
  ATP + H2O + 4 H(+)(in) = ADP + phosphate + 5 H(+)(out)
- AtpZ, FoF1-type ATP synthase AtpZ/Atp1/AtpQ subunit, putative Ca2+/Mg2+ transporter (COG5336; EC 7.1.2.2): shn_RS03820 (WP_064329230.1, 131 aa)
  ATP + H2O + 4 H(+)(in) = ADP + phosphate + 5 H(+)(out)
Not found in this genome: AtpE (COG0636), AtpI (COG3312), Atp1 (COG5756), AtpR (COG5757)
